RAP2.11 targets
Arabidopsis thaliana, PlantRegMap

Transcription factor gene: AT5G19790
Family: ERF
Product: uncharacterized protein
Method: promoter motif matches that lie in conserved elements or pass the FunTFBS conservation filter

Targets with a functional binding site (FunTFBS) (358):
AT1G74370 AT3G27865 AT1G61080 AT4G22940 HOS1 AT2G07713 ANT1 PGSIP6 AT3G56570 LBD19 AT2G02730 AT5G08415 ATSLY1 PRA1.F4 BGLU46 RHD3 AT2G28480 AT4G25210 AT3G27340 HSF1 AT3G02880 AT4G38120 AT5G10740 AT1G08845 SRO1
AT3G43583 ESP1 NAC070 AT4G25710 AT1G20060 RWA1 AT5G07950 AT5G01175 PAB2 WTF9 AT5G19300 AT3G29310 AT4G23885 AT1G02960 AT3G62120 ARO3 AT2G22100 RS41 AT1G34020 GER2 GONST2 BAM5 AT4G23520 AT4G25410 ERF10
AT2G41760 AT1G01830 AT3G50250 AT5G59070 AT1G75340 AT5G19960 AT3G04600 ENO1 AT4G31460 AT4G15830 AT1G64142 AT1G71000 AT3G01930 PRA7 DRB4 AT4G31150 CPA AT4G21902 CHR1 MAPKKK15 AT1G64140 AT5G24980 AT4G35540 AT2G18400 NAC015
AT3G49645 AT5G07960 emb2737 AT1G52930 AT3G53890 AT4G12540 AT1G18540 AT1G08340 AT5G16090 AT3G14060 AT5G24640 BTF3 PEP ATU2AF65A AT2G23321 eIF6A AT1G37000 AT3G26730 ERL2 AT2G41750 AT1G77480 AT2G23118 HIT3 AT5G05210 MUS81
AT4G25719 AT2G44420 ADR1-L2 AT4G35530 AT3G27180 AT4G39363 AT1G03910 TIM13 AT2G07746 AT1G34030 DG1 AT2G07763 COBL2 AT5G40860 AT5G57700 AT1G31410 AT3G06040 FEI1 RCAR3 CP31B AT1G18680 MFP1 AT4G39925 AT2G39530 AT5G28740
AT1G28140 IMS1 ABCG8 AT5G63300 AT5G45790 AT5G56670 AT5G64680 AT2G22400 AT2G18410 AT3G01820 AT5G63290 AT3G46450 UBP17 SK21 AT3G13880 RVE8 AT2G04540 TSPO AT5G64670 AT5G59945 AT5G09700 CYP97A3 AT5G47690 AT5G67220 AT1G15150
AT1G22730 AT4G08867 AT1G69070 RRG PDE247 PRORP3 AT4G28005 MBD6 RLK AT4G27980 AT4G33480 AT5G42120 HDA15 AT3G62810 NRPC2 AT2G44730 AT2G21700 HCC2 AT5G54860 nad4L AT5G60730 AT1G53330 AT3G26580 PRMT10 ABR1
AT1G31835 AT2G46900 HAP6 AT3G23620 RPB5C AT3G54100 AT2G39805 AT5G59230 LIP1 HEN2 AT5G02570 AT1G02570 AT3G04350 AT1G06210 AT3G25430 AT2G44735 ERD7 CAMBP25 AT1G54840 ABCE3 RIN1 AT3G13700 AT5G09560 XXT5 AT2G10608
ELP2 ORP1A AT3G59068 DGK4 AP1 AT5G59060 AT3G19630 TRM10 AT3G57210 SCL13 AT5G20190 AT5G04047 UKL3 XXT4 AT4G28010 AT2G27330 WIN1 AT2G14255 AT4G17760 AT5G10745 AT5G65445 AT1G24050 AT4G30097 MIRO2 POP4
AT1G20065 ALE2 AT4G10750 AT5G04050 AT5G67170 AT5G53070 AT2G38330 AT5G65570 AT5G16200 AT3G50140 AT2G21690 AT5G22340 AT3G57570 KOM AT1G24040 SBE2.2 AT1G60080 AT3G66654 AT4G13720 AT1G02890 HDH AT5G56140 AT5G23520 AT3G22180 AT4G40000
ENA PRHA PRMT1A PEX13 AT1G69710 AT4G26480 ELO3 AT2G03380 RFC1 CML42 RAD23A AT3G61010 AT2G19680 AT1G54850 NAGK AT3G25660 AT1G31790 SLO1 AT3G60310 AT5G18180 CI51 ADNT1 AT2G22120 HDG11 AT5G07760
AT4G39364 AT2G17170 AT4G08967 HY5 AT2G17975 GCL2 HAM2 GPCR LCL1 AT2G27340 PHT3;3 AT4G01400 AT1G77170 ABO5 IMD2 AT5G01010 AT5G46160 PEX19-2 AT2G46160 AT2G31018 AT1G14345 AT2G17705 NF-YC11 CPSF73-II ASG3
AT4G28020 AT4G39366 MAB1 NAC050 AT5G59210 AT1G73940 AT4G10740 AT2G20060 AT2G33435 E2F3 AT3G11100 RSH4 AT2G40760 AT1G79260 ALG3 AT4G35730 ZIP2 AT4G14145 AT1G34360 AT4G06490 AT2G37585 PUM1 AT3G44770 AT5G06120 AT1G05136
AT4G24840 AT1G02330 AT1G77770 AT1G31840 CPK20 EMB3129 SWI3C MOS11 AT1G53325 SC35 AT3G29305 emb2411 AT3G52860 RPB5E SKIP5 AT2G21090 AT3G16010 AT1G06200 AT4G39590 AT4G16710 AT1G20290 AT1G20015 AT5G65340 FTRA2 UMAMIT43-psi
SWI3B AT2G22110 AT3G63380 TEX1 AT4G30310 MSH6 AT5G05200 AT4G19900

Targets with a motif in a conserved element (1073):
2-Cys Prx B, 3xHMG-box2, A/N-InvC, ABC1, ABCB12, ABCB29, ABCB3, ABCI20, ACA11, ACA4, ACBP4, ACR5, ACS10, ACS12, ADT2, AGD6, AGK2, AGL30, AGP16, AGP18, AHG2, AIRP2, AKR2, AMK2, AN,
AOS, APG10, APM1, APO4, APX6, ARI10, ARO1, ARP5, ARP7, ASA2, AT-IE, AT1G01453, AT1G01890, AT1G01910, AT1G01920, AT1G02160, AT1G02600, AT1G02740, AT1G02750, AT1G02816, AT1G03140, AT1G03150, AT1G03520, AT1G03650, AT1G03760,
AT1G04945, AT1G05380, AT1G05720, AT1G05840, AT1G06020, AT1G06050, AT1G06060, AT1G06470, AT1G06720, AT1G06730, AT1G06840, AT1G07310, AT1G07480, AT1G08280, AT1G08750, AT1G09195, AT1G09230, AT1G09870, AT1G10310, AT1G10865, AT1G11040, AT1G11050, AT1G11510, AT1G11960, AT1G11970,
AT1G12020, AT1G12030, AT1G12050, AT1G12130, AT1G12150, AT1G12160, AT1G12730, AT1G13610, AT1G14060, AT1G14230, AT1G14300, AT1G14310, AT1G14640, AT1G14780, AT1G14810, AT1G14990, AT1G15230, AT1G15240, AT1G15825, AT1G15900, AT1G15930, AT1G16000, AT1G16445, AT1G16650, AT1G16820,
AT1G16825, AT1G17350, AT1G18280, AT1G18560, AT1G19140, AT1G19310, AT1G19740, AT1G19980, AT1G20480, AT1G20691, AT1G20890, AT1G21350, AT1G21610, AT1G21770, AT1G22600, AT1G22630, AT1G22860, AT1G23410, AT1G23680, AT1G24350, AT1G24360, AT1G27050, AT1G27200, AT1G27213, AT1G27435,
AT1G27570, AT1G29030, AT1G29250, AT1G29680, AT1G30800, AT1G30910, AT1G31960, AT1G33250, AT1G33290, AT1G33350, AT1G33360, AT1G33415, AT1G34580, AT1G44920, AT1G45000, AT1G47980, AT1G48280, AT1G48360, AT1G48430, AT1G48440, AT1G48550, AT1G48560, AT1G48650, AT1G49170, AT1G50510,
AT1G50620, AT1G52220, AT1G52390, AT1G52415, AT1G52510, AT1G54240, AT1G54670, AT1G54680, AT1G55265, AT1G55625, AT1G55880, AT1G55890, AT1G56000, AT1G56180, AT1G57660, AT1G57860, AT1G59570, AT1G59850, AT1G60010, AT1G61415, AT1G61770, AT1G62301, AT1G62590, AT1G62680, AT1G62780,
AT1G62790, AT1G62970, AT1G63300, AT1G63390, AT1G63400, AT1G63550, AT1G63850, AT1G63980, AT1G64510, AT1G64618, AT1G64620, AT1G65020, AT1G65080, AT1G65230, AT1G65720, AT1G65950, AT1G68470, AT1G68770, AT1G69000, AT1G69300, AT1G69350, AT1G70150, AT1G70630, AT1G71370, AT1G71730,
AT1G71740, AT1G71850, AT1G72090, AT1G72500, AT1G72530, AT1G73180, AT1G73470, AT1G73750, AT1G74120, AT1G74240, AT1G74780, AT1G75200, AT1G75335, AT1G76405, AT1G77122, AT1G77420, AT1G77940, AT1G78790, AT1G79075, AT1G79915, AT1G80620, AT1G80865, AT2G01021, AT2G01060, AT2G01070,
AT2G01400, AT2G02400, AT2G02410, AT2G03660, AT2G03667, AT2G05812, AT2G06960, AT2G07751, AT2G07752, AT2G07753, AT2G07754, AT2G07759, AT2G07761, AT2G07765, AT2G07768, AT2G10550, AT2G13422, AT2G14830, AT2G16750, AT2G17020, AT2G17030, AT2G17850, AT2G18750, AT2G18780, AT2G19910,
AT2G20330, AT2G20440, AT2G20450, AT2G20495, AT2G20725, AT2G20740, AT2G20920, AT2G21195, AT2G21290, AT2G21720, AT2G21780, AT2G22180, AT2G22530, AT2G23070, AT2G23390, AT2G25200, AT2G25640, AT2G25800, AT2G26450, AT2G27560, AT2G27570, AT2G27660, AT2G28600, AT2G28920, AT2G29820,
AT2G31140, AT2G31600, AT2G31610, AT2G32090, AT2G32130, AT2G32415, AT2G33840, AT2G33847, AT2G34290, AT2G34970, AT2G35040, AT2G35050, AT2G35140, AT2G35850, AT2G35859, AT2G36200, AT2G37200, AT2G37240, AT2G37310, AT2G37320, AT2G37362, AT2G37510, AT2G37520, AT2G38430, AT2G38660,
AT2G38690, AT2G38695, AT2G38830, AT2G39000, AT2G40990, AT2G41225, AT2G41830, AT2G43140, AT2G43235, AT2G43370, AT2G43460, AT2G43480, AT2G43720, AT2G43800, AT2G44040, AT2G44198, AT2G44200, AT2G44255, AT2G44500, AT2G45023, AT2G45030, AT2G45260, AT2G45530, AT2G45860, AT2G46150,
AT2G46200, AT2G46494, AT2G47020, AT2G47610, AT2G48080, AT2G48100, AT3G01060, AT3G01360, AT3G01705, AT3G01790, AT3G01800, AT3G01940, AT3G02010, AT3G02080, AT3G02420, AT3G02760, AT3G03010, AT3G03020, AT3G03150, AT3G03320, AT3G03610, AT3G04160, AT3G04732, AT3G04840, AT3G05100,
AT3G05250, AT3G05350, AT3G06150, AT3G06180, AT3G07300, AT3G07530, AT3G08740, AT3G09410, AT3G09430, AT3G09480, AT3G09490, AT3G09580, AT3G09630, AT3G09720, AT3G09730, AT3G10680, AT3G10950, AT3G11450, AT3G11460, AT3G11470, AT3G11960, AT3G12260, AT3G12385, AT3G12390, AT3G12590,
AT3G13223, AT3G15260, AT3G16040, AT3G17670, AT3G17740, AT3G17845, AT3G18535, AT3G18720, AT3G19360, AT3G19508, AT3G19870, AT3G21215, AT3G22100, AT3G22410, AT3G22980, AT3G25716, AT3G26360, AT3G26430, AT3G26630, AT3G26700, AT3G27110, AT3G29300, AT3G29330, AT3G43574, AT3G44190,
AT3G44370, AT3G45040, AT3G45050, AT3G45770, AT3G45880, AT3G46750, AT3G47010, AT3G47020, AT3G47610, AT3G48460, AT3G48490, AT3G48660, AT3G48880, AT3G49100, AT3G49410, AT3G49910, AT3G50030, AT3G50370, AT3G50790, AT3G51980, AT3G55160, AT3G56120, AT3G56200, AT3G56580, AT3G56770,
AT3G56870, AT3G56880, AT3G57060, AT3G57062, AT3G57157, AT3G58020, AT3G58110, AT3G58140, AT3G58450, AT3G58600, AT3G58660, AT3G58760, AT3G59980, AT3G60480, AT3G61111, AT3G61240, AT3G61480, AT3G61800, AT3G61810, AT3G62360, AT3G62370, AT3G62500, AT3G62710, AT3G62920, AT3G63400,
AT3G63480, AT4G00651, AT4G00895, AT4G01040, AT4G01865, AT4G02310, AT4G02725, AT4G02820, AT4G03175, AT4G03460, AT4G05310, AT4G07950, AT4G08455, AT4G08460, AT4G08580, AT4G08593, AT4G10030, AT4G10815, AT4G11300, AT4G13180, AT4G14000, AT4G14310, AT4G14805, AT4G14920, AT4G15030,
AT4G15820, AT4G16215, AT4G17010, AT4G17085, AT4G18300, AT4G18400, AT4G19010, AT4G19150, AT4G19190, AT4G19220, AT4G20310, AT4G21065, AT4G21140, AT4G21770, AT4G22320, AT4G22370, AT4G23330, AT4G23930, AT4G24025, AT4G24030, AT4G24860, AT4G24880, AT4G25386, AT4G25550, AT4G25680,
AT4G26020, AT4G26055, AT4G26210, AT4G26225, AT4G26230, AT4G26542, AT4G26550, AT4G27090, AT4G27100, AT4G27270, AT4G27852, AT4G27870, AT4G28362, AT4G28430, AT4G28550, AT4G29870, AT4G30740, AT4G30845, AT4G31170, AT4G31180, AT4G31290, AT4G31450, AT4G31520, AT4G31530, AT4G31810,
AT4G32510, AT4G32960, AT4G33355, AT4G33500, AT4G33905, AT4G33910, AT4G34840, AT4G35030, AT4G35170, AT4G35380, AT4G35655, AT4G35850, AT4G36440, AT4G36520, AT4G36550, AT4G36580, AT4G36635, AT4G36660, AT4G36808, AT4G37130, AT4G37280, AT4G37380, AT4G37608, AT4G37660, AT4G38010,
AT4G38140, AT4G38480, AT4G38932, AT4G39150, AT4G39361, AT4G39404, AT4G39838, AT4G39986, AT4G40050, AT5G01881, AT5G01940, AT5G02060, AT5G02280, AT5G02650, AT5G02815, AT5G02830, AT5G02850, AT5G02870, AT5G04670, AT5G04885, AT5G05330, AT5G05450, AT5G05550, AT5G05670, AT5G05910,
AT5G05965, AT5G06360, AT5G07135, AT5G07140, AT5G07980, AT5G08090, AT5G08110, AT5G08450, AT5G08500, AT5G09430, AT5G09770, AT5G10695, AT5G10700, AT5G10710, AT5G11330, AT5G11340, AT5G11840, AT5G12100, AT5G12310, AT5G12320, AT5G13430, AT5G13760, AT5G14050, AT5G14850, AT5G15300,
AT5G15400, AT5G16230, AT5G16420, AT5G17040, AT5G17270, AT5G17360, AT5G17410, AT5G18200, AT5G18210, AT5G18390, AT5G18540, AT5G19030, AT5G19540, AT5G19570, AT5G19900, AT5G19940, AT5G20790, AT5G21020, AT5G22320, AT5G24170, AT5G25070, AT5G25080, AT5G25420, AT5G26890, AT5G27990,
AT5G28660, AT5G33280, AT5G36280, AT5G38520, AT5G38750, AT5G39535, AT5G40520, AT5G40530, AT5G41761, AT5G42092, AT5G42110, AT5G42405, AT5G42770, AT5G42950, AT5G43245, AT5G43590, AT5G44230, AT5G44300, AT5G44450, AT5G44760, AT5G45740, AT5G47090, AT5G47360, AT5G47660, AT5G47930,
AT5G48730, AT5G49110, AT5G49840, AT5G51110, AT5G51510, AT5G51770, AT5G51960, AT5G52815, AT5G52820, AT5G52960, AT5G53440, AT5G53850, AT5G54040, AT5G54890, AT5G54920, AT5G55140, AT5G55220, AT5G55380, AT5G55570, AT5G55600, AT5G56745, AT5G57391, AT5G57710, AT5G58020, AT5G58030,
AT5G58410, AT5G58450, AT5G58480, AT5G58490, AT5G58530, AT5G58980, AT5G59740, AT5G60963, AT5G61620, AT5G61865, AT5G61880, AT5G62580, AT5G62650, AT5G62840, AT5G63550, AT5G64380, AT5G64735, AT5G65170, AT5G65400, AT5G65495, AT5G65560, AT5G65685, AT5G66060, AT5G66520, AT5G66840,
AT5G66860, AT5G67010, AT5G67411, ATCG00930, ATCG01200, ATDAD1, ATG10, ATGRIP, ATKDSA2, ATKRS-1, ATL43, ATLIG4, ATMG00060, ATMG00140, ATMG00285, ATMG00330, ATMG00340, ATMG00360, ATMG00390, ATMG00660, ATMG00665, ATMG00780, ATMG00790, ATMG00800, ATMG00950,
ATMG00960, ATMG01370, ATMG01380, ATRAD17, ATRER1C1, ATRPAC42, ATRZ-1A, ATSTE24, ATSUV3, ATTRX4, ATX2, BEH4, BGAL16, BGLU44, BIO2, BIOF, BNS, BRCA2(IV), BRX, BRXL1, BSK9, BTI1, CAB1, CalS7, CAT5,
CBL3, CCB3, ccmFN1, CCS, CDPK6, CFIM-25, CFM2, CGL1, CIB22, CIL, CINV2, CIPK18, CKA3, CLC-F, CLE40, CLUB, CMT2, CNGC18, CNGC6, CNGC9, COS1, CPB, cpHsc70-2, CPK16, CPK5,
cPT4, cPT9, CR4, CRF1, CRK24, CS26, CSD3, CSLD3, CSR1, CUL1, CXE12, CYCP1;1, CYCP2;1, DAA1, DAD1, DAR2, DBP1, DEAR2, DECOY, DEX1, DHAR3, DI21, DMP7, DTA4, EDA9,
EIF2, EIF3E, ELF4, ELF7, emb1473, EMB1873, EMB2219, EMB2261, EMB2369, emb2731, EMB2757, EMB2762, EMB2766, EMB3142, EMB3143, EMB93, EME1A, ENODL7, ER-ANT1, ERF1-2, ERF11, ERF38, ET2, EX1, EXL5,
EXO70B2, EXO70D3, FASS, FBP7, FBS4, FES1, Fes1C, FHIT, FHY1, FIP2, FKD1, FLA13, FMN/FHY, FMO GS-OX5, FP6, FtsHi1, GAMMA CA3, GAUT3, GCP1, GDCH, GEK1, GIP1, GLCAK, GLU2, GPAT6,
GSL1, GXM2, HAM1, HB-8, HB26, HIT1, HMGB2, HP6, HRD, HSP93-III, HVA22H, HVA22K, ICK5, ILP1, IMPA-7, INO80, IRX9-L, ISPF, ITPK4, KAK, KDTA, LACS6, LARP6c, LCV3, LEC1,
LFR, LGT8, LHB1B1, Lhca6, LHCB4.2, LINC1, LOH1, LPPbeta, LRL3, LSF2, LTPG1, LWD2, MAML-4, MAP65-5, MAPKKK5, MATR, MBAC1, MED22B, MEF19, MEF29, MEF9, MEKK1, MGP3, MIR169b, MIR403,
MLH1, MLO13, MLO4, MMH-1, MORF3, MOS7, MRH2, MRL1, MRPL11, MS3, MS5, MSH2, MSH4, MSRA5, mtACP2, MUR3, MYB11, MYB119, MYB122, MYB17, MYB42, MYB5, MYB97, MYC3, NAC077,
NAP7, NDP1, NDPK2, NF-YC1, NF-YC4, NHX5, NOL, NRPB9B, NS1, NTRC, NUDX1, OGG1, OLEO1, ORC3, ORC5, OTC, OTP43, P5CS1, PA200, PAB8, PAO1, PDCB5, PDF1A, PDF1B, PDIL5-1,
PERK14, PERK6, PERK7, PEX1, PFK2, PGM, PGN, PGPS2, PHB2, PHOS32, PHR1, PI-4KBETA2, PIP2;4, PIRL2, PLA2-DELTA, PLA2-GAMMA, PLS, PNM1, POK2, PP2-A15, PP2A-3, PPa3, PPK1, PPT1, PRA1.B2,
PRL1, PRMT3, PRORP2, PS1, PSAH-1, PSAH2, PSP, PTP1, PUB17, PUB49, PUP16, PUX5, QUA1, RAD51B, RAD54, RALF23, RANGAP1, RAP2.7, RBL, RGLG3, RGP1, RGP2, RIBA3, RLP51, RMA3,
RMI1, ROPGEF3, ROS3, RPN12a, RPS2, RS2Z32, RS31a, RSH3, RUS1, SAP5, SAR1, SCAR2, scpl50, SDH1-2, SDH2-3, SEC15B, SECE1, SEF, SETH5, SIB1, SK2, SK20, SLD2, SOS5, SRF6,
STP12, STRS1, SULA, SULTR4;2, SUVH3, SVL1, SWC2, TAF15b, TAFII21, TH1, THH1, Tic20-I, Tic20-IV, TIC21, TIM23-1, TKL, TOC1, TOC75-III, TOM22-V, TOM2B, TPR1, TPR16, TRM11, TRM5, TRX5,
TTA1, TUB1, U6-1, UBP7, UGT71B1, UMAMIT42, UNE11, UPL1, VAL3, VFB1, VFB2, VIP3, VPS15, VPS20.2, VPS35A, WOX11, WRKY11, WRKY27, WTF1, XIF, XRCC2, XRN3, Y14
